Serine biosynthesis in Geobacillus kaustophilus HTA426

Genome GCF_000009785.1 (Bacilli); 3 of 4 orthologous groups present.

- SerA, Phosphoglycerate dehydrogenase (COG0111; EC 1.1.1.95): GK_RS02390 (WP_041467798.1, 310 aa), GK_RS10150 (WP_011231440.1, 334 aa)
- SerC, Phosphoserine aminotransferase (COG1932; EC 2.6.1.52): GK_RS03800 (WP_011230153.1, 360 aa)
- GlyA, Glycine/serine hydroxymethyltransferase (COG0112; EC 2.1.2.1): GK_RS17200 (WP_011232836.1, 412 aa)
Not found in this genome: SerB (COG0560)
